# Starch and sucrose metabolism - Blastochloris tepida
KEGG pathway blag00500
Organism: Blastochloris tepida (Prokaryotes > Bacteria > Alphaproteobacteria > Blastochloris)
Projected from a reference pathway through KEGG orthologs, so not all of it need apply to this organism.
Class: Metabolism > Carbohydrate metabolism

## Glycogen biosynthesis, glucose-1P => glycogen/starch (module M00854, complete in this genome)
(1) D-Glucose 1-phosphate => UDP-glucose. UTP + D-Glucose 1-phosphate <=> Diphosphate + UDP-glucose (R00289, EC 2.7.7.9). Catalysed by UTP--glucose-1-phosphate uridylyltransferase: exoN2 (BLTE_22570).
(2) UDP-glucose => Amylose. Reaction R00292. No gene is listed for this step.
(3) From the substrate of step 1: D-Glucose 1-phosphate => ADP-glucose. ATP + D-Glucose 1-phosphate <=> Diphosphate + ADP-glucose (R00948, EC 2.7.7.27). Catalysed by glucose-1-phosphate adenylyltransferase: glgC (BLTE_33300).
(4) ADP-glucose => Amylose. ADP-glucose + Amylose <=> ADP + Amylose (R02421, EC 2.4.1.21). Catalysed by starch synthase: glgA2 (BLTE_33310).
(5) Amylose <=> Starch (R02110, EC 2.4.1.18). Catalysed by 1,4-alpha-glucan branching enzyme: glgB (BLTE_33290).

## Glycogen degradation, glycogen => glucose-6P (module M00855, partly present)
(1) Starch => D-Glucose 1-phosphate. Starch + Orthophosphate <=> Amylose + D-Glucose 1-phosphate (R02111, EC 2.4.1.1). Catalysed by glycogen phosphorylase: glgP (BLTE_33280); glycogen debranching enzyme: BLTE_33320.
(2) D-Glucose 1-phosphate <=> D-Glucose 6-phosphate (R08639, EC 5.4.2.2). Catalysed by phosphoglucomutase: BLTE_35180; phosphomannomutase / phosphoglucomutase: BLTE_35200.

## Further reactions
* D-Glucose => D-Glucose 6-phosphate. ATP + D-Glucose <=> ADP + D-Glucose 6-phosphate (R00299, EC 2.7.1.2). Catalysed by glucokinase: glk (BLTE_01930).
* D-Glucose 6-phosphate <=> D-Fructose 6-phosphate (R00771, EC 5.3.1.9). Catalysed by glucose-6-phosphate isomerase: BLTE_25160.
* UDP-glucose + D-Glucose 6-phosphate => alpha,alpha'-Trehalose 6-phosphate. UDP-glucose + alpha-D-Glucose 6-phosphate <=> UDP + alpha,alpha'-Trehalose 6-phosphate (R02737, EC 2.4.1.15). Catalysed by trehalose 6-phosphate synthase: BLTE_01970.
* alpha,alpha'-Trehalose 6-phosphate => alpha,alpha-Trehalose. alpha,alpha'-Trehalose 6-phosphate + H2O <=> alpha,alpha-Trehalose + Orthophosphate (R02778, EC 3.1.3.12). Catalysed by trehalose 6-phosphate phosphatase: otsB (BLTE_01960).
* Cellobiose => D-Glucose. Cellobiose + H2O <=> 2 D-Glucose (R00306, EC 3.2.1.21). Catalysed by beta-glucosidase: BLTE_32850.
* Cellodextrin => Cellobiose + D-Glucose. Cellodextrin + (n-2) H2O <=> (n-2) D-Glucose + Cellobiose (R02887, EC 3.2.1.21). Catalysed by beta-glucosidase: BLTE_32850.
* beta-D-Glucoside => D-Glucose. beta-D-Glucoside + H2O <=> D-Glucose + ROH (R03527, EC 3.2.1.21). Catalysed by beta-glucosidase: BLTE_32850.

## Modules complete in this genome
* Glycogen biosynthesis, glucose-1P => glycogen/starch (M00854)
